Escherichia coli RHB30-C19

Carbohydrate-active enzymes of this genome, by CAZy family (locus or protein name [GenBank protein]).
Taxonomy ID: 562
Lineage: cellular organisms; Bacteria; Pseudomonadati; Pseudomonadota; Gammaproteobacteria; Enterobacterales; Enterobacteriaceae; Escherichia
Glycoside Hydrolases (GH) in 12 proteins; GlycosylTransferases (GT) in 7 proteins

GH2
  HVY80_11440 (UidA) [QLN05141.1]
  HVY80_04875 (LacZ) [QLN03958.1]
  HVY80_20015 (EbgA) [QLN06665.1]
GH24
  HVY80_05920 (RrrD) [QLN04154.1]
  HVY80_11150 [QLN05088.1]
  HVY80_25365 [QLN07831.1]
GH31
  HVY80_22950 (YicI) [QLN07215.1]
GH38
  HVY80_06775 (MngB) [QLN04305.1]
GH63
  HVY80_20040 (YgjK) [QLN06669.1]
GH186
  HVY80_08730 (MdoG) [QLN07510.1]
  HVY80_10450 (OpgD) [QLN04968.1]
GHnc
  HVY80_08965 (YceG) [QLN04703.1]
GT112
  HVY80_01520 [QLN03371.1]
GT113
  HVY80_13800 (WbbI) [QLN07561.1]
GT119
  HVY80_06300 (MrdB) [QLN04225.1]
  HVY80_03695 (FtsW) [QLN03749.1]
GT120
  HVY80_23655 (WzyE) [QLN07341.1]
GT121
  HVY80_22780 (WaaL) [QLN07183.1]
GT131
  HVY80_13805 (WzY) [QLN05560.1]